MapMan bin: Lipid metabolism > fatty acid biosynthesis > fatty acid desaturation > electron supply
Species: Daucus carota
Database: MapMan bin assignment (PLAZA 5.0)
Identifier: 5.1.7.1
Parent bin: Lipid metabolism > fatty acid biosynthesis > fatty acid desaturation
Child terms with annotated genes: Lipid metabolism > fatty acid biosynthesis > fatty acid desaturation > electron supply > NADH:cytochrome-b5 reductase (CBR1) (1); Lipid metabolism > fatty acid biosynthesis > fatty acid desaturation > electron supply > cytochrome electron shuttle hemoprotein (Cyt-b5) (8)

Lipid metabolism > fatty acid biosynthesis > fatty acid desaturation > electron supply > NADH:cytochrome-b5 reductase (CBR1) (1):
DCAR_020640

Lipid metabolism > fatty acid biosynthesis > fatty acid desaturation > electron supply > cytochrome electron shuttle hemoprotein (Cyt-b5) (8):
DCAR_004719, DCAR_010579, DCAR_014554, DCAR_026604, DCAR_030048, DCAR_006985, DCAR_022120, DCAR_020352
